A KEGG organism pathway
Organism: Acinetobacter suaedae (Prokaryotes > Bacteria > other Gammaproteobacteria > Acinetobacter)
Projected from a reference pathway through KEGG orthologs, so not all of it need apply to this organism.
Only part of this genome's gene assignments is listed here.

Reaction sequence 1 (genes listed for only part of it):
1. UDP-N-acetyl-alpha-D-glucosamine => UDP-3-O-(3-hydroxytetradecanoyl)-N-acetylglucosamine. (3R)-3-Hydroxytetradecanoyl-[acyl-carrier protein] + UDP-N-acetyl-alpha-D-glucosamine <=> Acyl-carrier protein + UDP-3-O-(3-hydroxytetradecanoyl)-N-acetylglucosamine (R04567, EC 2.3.1.129). Catalysed by UDP-N-acetylglucosamine acyltransferase: lpxA (F2A31_08425).
2. UDP-3-O-(3-hydroxytetradecanoyl)-N-acetylglucosamine => UDP-3-O-(3-hydroxytetradecanoyl)-D-glucosamine. Reaction R04587.
3. UDP-3-O-(3-hydroxytetradecanoyl)-D-glucosamine => UDP-2,3-bis(3-hydroxytetradecanoyl)glucosamine. UDP-3-O-(3-hydroxytetradecanoyl)-D-glucosamine + (3R)-3-Hydroxytetradecanoyl-[acyl-carrier protein] <=> UDP-2,3-bis(3-hydroxytetradecanoyl)glucosamine + Acyl-carrier protein (R04550, EC 2.3.1.191). Catalysed by UDP-3-O-[3-hydroxymyristoyl] glucosamine N-acyltransferase: lpxD (F2A31_08435).
4. UDP-2,3-bis(3-hydroxytetradecanoyl)glucosamine => Lipid X. Reaction R04549.
5. UDP-2,3-bis(3-hydroxytetradecanoyl)glucosamine + Lipid X => Lipid A disaccharide. UDP-2,3-bis(3-hydroxytetradecanoyl)glucosamine + Lipid X <=> UDP + Lipid A disaccharide (R04606, EC 2.4.1.182). Catalysed by lipid-A-disaccharide synthase: lpxB (F2A31_08240).
6. Lipid A disaccharide => 2,3,2'3'-Tetrakis(3-hydroxytetradecanoyl)-D-glucosaminyl-1,6-beta-D-glucosamine 1,4'-bisphosphate. Reaction R04657.
7. 2,3,2'3'-Tetrakis(3-hydroxytetradecanoyl)-D-glucosaminyl-1,6-beta-D-glucosamine 1,4'-bisphosphate => 3-Deoxy-D-manno-octulosonyl-lipid IV(A). 2,3,2'3'-Tetrakis(3-hydroxytetradecanoyl)-D-glucosaminyl-1,6-beta-D-glucosamine 1,4'-bisphosphate + CMP-3-deoxy-D-manno-octulosonate <=> 3-Deoxy-D-manno-octulosonyl-lipid IV(A) + CMP (R04658, EC 2.4.99.12). Catalysed by 3-deoxy-D-manno-octulosonic-acid transferase: F2A31_00785.
8. 3-Deoxy-D-manno-octulosonyl-lipid IV(A) => KDO2-lipid IVA. 3-Deoxy-D-manno-octulosonyl-lipid IV(A) + CMP-3-deoxy-D-manno-octulosonate <=> KDO2-lipid IVA + CMP (R05074, EC 2.4.99.13). Catalysed by 3-deoxy-D-manno-octulosonic-acid transferase: F2A31_00785.
9. KDO2-lipid IVA => Lauroyl-KDO2-lipid IV(A). Dodecanoyl-[acyl-carrier protein] + KDO2-lipid IVA <=> Lauroyl-KDO2-lipid IV(A) + Acyl-carrier protein (R05146, EC 2.3.1.241). Catalysed by Kdo2-lipid IVA lauroyltransferase/acyltransferase: F2A31_02895.
10. Lauroyl-KDO2-lipid IV(A) => KDO2-lipid A. Reaction R05075.

Further reactions:
* KDO2-lipid A => (S)-2-Hydroxymyristate-modified lipid A. KDO2-lipid A + 2-Oxoglutarate + Oxygen <=> (S)-2-Hydroxymyristate-modified lipid A + Succinate + CO2 (R12210, EC 1.14.11.-). Catalysed by beta-hydroxylase: lpxO (F2A31_03115), lpxO (F2A31_14110).
* Octadecanoyl-[acyl-carrier protein] + H. pylori KDO2-lipid IVA <=> Stearoyl-KDO2-lipid IVA + Acyl-carrier protein (R12193, EC 2.3.1.-). Catalysed by Kdo2-lipid IVA lauroyltransferase/acyltransferase: F2A31_02895.
* 3-Deoxy-D-manno-octulosonyl-lipid IV(A) + CMP-3-deoxy-D-manno-octulosonate <=> Di[3-deoxy-D-manno-octulosonyl]-lipid IV(A) + CMP (R06285, EC 2.4.99.13). Catalysed by 3-deoxy-D-manno-octulosonic-acid transferase: F2A31_00785.

The pathway described above: Lipopolysaccharide biosynthesis - Acinetobacter suaedae
KEGG pathway asue00540
Class: Metabolism > Glycan biosynthesis and metabolism

Lipopolysaccharide (LPS) is the major component of the outer membrane of Gram-negative bacteria consisting of three domains: a hydrophobic anchor called lipid A, a non-repeating core oligosaccharide (OS) and a repetitive glycan polymer called O-antigen or O-polysaccharide (O-PS). The enzymes for the biosynthesis of lipid A are well conserved among Gram-negative bacterial species. The core OS connecting lipid A with O-antigen is divided into inner and outer parts. Five core types, K-12 and R1-R4, are identified in Escherichia coli, with the common inner part composed of Kdo (ketodeoxyoctulosonic acid) and Hep (heptose) residues and the outer part made of various sugar residues. O-antigen is the most variable part used for serotyping of pathogenic Escherichia coli, where about 170 types are known. All three domains are involved in toxicity, pathogenicity, antimicrobial resistance and other activities.
